AGORA2 Pseudomonas alcaliphila 34: Cell wall biosynthesis
Organism: Pseudomonas alcaliphila 34
28 reactions and 24 genes.
Reactions are grouped by the subsystem they have in other AGORA2 strains.

reaction | equation | compartment | EC | gene rule | PMID
CDPEAS: R07384 | CMP + 2 H+ + Plasmenylethanolamine <-> 1-Alkenyl-2-acylglycerol + CDP-ethanolamine(1-) | cytoplasm | - | g.25866.CDS.4061 | -
ETHAAL: Ethanolamine ammonia-lyase | Ethanolamine -> Acetaldehyde + Ammonium | cytoplasm | 4.3.1.7 | g.25866.CDS.2162 or g.25866.CDS.2026 or g.25866.CDS.2184 | -
ETHAP: Ethanolamine phosphorylase | Ethanolamine + phosphate -> (2-Aminoethyl)phosphonate + Hydrogen peroxide | cytoplasm | 4.99.1.- | g.25866.CDS.2334 | -
G1PACT: glucosamine-1-phosphate N-acetyltransferase | Acetyl-CoA + D-Glucosamine 1-phosphate -> N-Acetyl-D-glucosamine 1-phosphate + CoA + H+ | cytoplasm | 2.3.1.157 | 1248438.3.1620_5_4.peg | -
GLNSP1: glutamine synthetase (uaaAgld) | ATP + Ammonium + Undecaprenyl-diphospho-N-acetylmuramoyl-(N-acetylglucosamine)-L-alanyl-D-glutamyl-L-lysyl-D-alanyl-D-alanine -> ADP + H+ + phosphate + Undecaprenyl-diphospho-N-acetylmuramoyl-(N-acetylglucosamine)-L-alanyl-D-glutaminyl-L-lysyl-D-alanyl-D-alanine | cytoplasm | 6.3.1.2 | g.25866.CDS.1202 | -
HDG3PACT: Hexadecanoyl(palmitoyl)-glycerol-3-phosphate O-acyltransferase | Glycerol 3-phosphate + fa6coa,Iso-C16:0 CoA Isohexadecanoyl-CoA <-> 1-hexadecanoyl-sn-glycerol 3-phosphate + CoA | cytoplasm | - | g.25866.CDS.216 or (g.25866.CDS.464 and g.25866.CDS.3166) | -
PGAMT: phosphoglucosamine mutase | D-Glucosamine 1-phosphate <-> D-Glucosamine 6-phosphate | cytoplasm | 5.4.2.10 | 1248438.3.600_3.peg | -
SGAT: Stearoyl-glycerol-3-phosphate O-acyltransferase | Glycerol 3-phosphate + Stearoyl-CoA (n-C18:0CoA) -> 1-octadecanoyl-sn-glycerol 3-phosphate + CoA | cytoplasm | - | g.25866.CDS.216 or (g.25866.CDS.464 and g.25866.CDS.3166) | -
TDG3PACT: Tetradecanoyl-CoA(myristoyl)-glycerol-3-phosphate O-acyltransferase | Glycerol 3-phosphate + Tetradecanoyl-CoA (n-C14:0CoA) <-> 1-tetradecanoyl-sn-glycerol 3-phosphate + CoA | cytoplasm | - | g.25866.CDS.216 or (g.25866.CDS.464 and g.25866.CDS.3166) | -
TDPDRE: DTDP-4-Dehydrorhamnose 3, 5-Epimerase | dTDP-4-dehydro-6-deoxy-alpha-D-glucose(2-) -> dTDP-4-dehydro-6-deoxy-L-mannose(2-) | cytoplasm | 5.1.3.13 | g.25866.CDS.1790 | -
TECAAE: Teichoic acid D-alanine substituted export | Peptidoglycan polymer (n-1 subunits) + Prenol-45n teichoic acid-alanine substituted <-> glycerol teichoic acid (n=45), linked, D-ala substituted + Undecaprenyl phosphate | cytoplasm | - | unknown gene and g.25866.CDS.4243 | -
PAPPT2: phospho-N-acetylmuramoyl-pentapeptide-transferase (gamma-glutamate) | UDP-N-acetylmuramoyl-L-alanyl-gamma-D-glutamyl-L-lysyl-D-alanyl-D-alanine + Undecaprenyl phosphate -> Undecaprenyl-diphospho-N-acetylmuramoyl-L-alanyl-gamma-D-glutamyl-L-lysyl-D-alanyl-D-alanine + UMP | cytoplasm | 2.7.8.13 | g.25866.CDS.4061 | -
UAGPT2: UDP-N-acetylglucosamine-N-acetylmuramyl-(pentapeptide)pyrophosphoryl-undecaprenol N-acetylglucosamine transferase | Undecaprenyl-diphospho-N-acetylmuramoyl-L-alanyl-gamma-D-glutamyl-L-lysyl-D-alanyl-D-alanine + UDP-N-acetyl-alpha-D-glucosamine(2-) -> H+ + Undecaprenyl-diphospho-N-acetylmuramoyl-(N-acetylglucosamine)-L-alanyl-gamma-D-glutamyl-L-lysyl-D-alanyl-D-alanine + UDP | cytoplasm | 2.4.1.227 | g.25866.CDS.4361 | -
GLNSP2: glutamine synthetase (uaaGgla) | ATP + Ammonium + Undecaprenyl-diphospho-N-acetylmuramoyl-(N-acetylglucosamine)-L-alanyl-gamma-D-glutamyl-L-lysyl-D-alanyl-D-alanine -> ADP + H+ + phosphate + Undecaprenyl-diphospho-N-acetylmuramoyl-(N-acetylglucosamine)-L-alanyl-D-isoglutaminyl-L-lysyl-D-alanyl-D-alanine | cytoplasm | 6.3.1.2 | g.25866.CDS.1202 | -
PAPPT3: phospho-N-acetylmuramoyl-pentapeptide-transferase (meso-2,6-diaminopimelate) | Undecaprenyl phosphate + UDP-N-acetylmuramoyl-L-alanyl-D-glutamyl-meso-2,6-diaminopimeloyl-D-alanyl-D-alanine -> Undecaprenyl-diphospho-N-acetylmuramoyl-L-alanyl-D-glutamyl-meso-2,6-diaminopimeloyl-D-alanyl-D-alanine + UMP | cytoplasm | 2.7.8.13 | g.25866.CDS.4061 | -
UAGPT3: UDP-N-acetylglucosamine-N-acetylmuramyl-(pentapeptide)pyrophosphoryl-undecaprenol N-acetylglucosamine transferase | UDP-N-acetyl-alpha-D-glucosamine(2-) + Undecaprenyl-diphospho-N-acetylmuramoyl-L-alanyl-D-glutamyl-meso-2,6-diaminopimeloyl-D-alanyl-D-alanine -> H+ + Undecaprenyl-diphospho-N-acetylmuramoyl-(N-acetylglucosamine)-L-ala-D-glu-meso-2,6-diaminopimeloyl-D-ala-D-ala + UDP | cytoplasm | 2.4.1.227 | g.25866.CDS.4361 | -
GLNSP3: glutamine synthetase (uaagmda) | ATP + Ammonium + Undecaprenyl-diphospho-N-acetylmuramoyl-(N-acetylglucosamine)-L-ala-D-glu-meso-2,6-diaminopimeloyl-D-ala-D-ala -> ADP + H+ + phosphate + Undecaprenyl-diphospho-N-acetylmuramoyl-(N-acetylglucosamine)-L-alanyl-D-glutaminyl-meso-2,6-diaminopimeloyl-D-alanyl-D-alanine | cytoplasm | 6.3.1.2 | g.25866.CDS.1202 | -
PEPGLY: Peptidoglycan subunit synthesis | Peptidoglycan polymer (n-1 subunits) + H+ + Undecaprenyl-diphospho-N-acetylmuramoyl-(N-acetylglucosamine)-L-ala-D-glu-meso-2,6-diaminopimeloyl-D-ala-D-ala -> Peptidoglycan polymer (n subunits) + CO2 + Undecaprenyl diphosphate | cytoplasm | - | g.25866.CDS.4420 or g.25866.CDS.275 | -
UDCPDP: undecaprenyl-diphosphatase | H2O + Undecaprenyl diphosphate -> H+ + phosphate + Undecaprenyl phosphate | cytoplasm | 3.6.1.27 | g.25866.CDS.2477 | -
TECAGE: Teichoic acid glucose substituted export | Peptidoglycan polymer (n-1 subunits) + Prenol-45n teichoic acid-glucose substituted <-> glycerol teichoic acid (n=45), linked, glucose substituted + Undecaprenyl phosphate | cytoplasm | - | unknown gene and g.25866.CDS.4243 | -
TECAUE: Teichoic acid unsubstituted export | Peptidoglycan polymer (n-1 subunits) + Prenol-45n teichoic acid <-> glycerol teichoic acid (n=45), linked, unsubstituted + Undecaprenyl phosphate | cytoplasm | - | g.25866.CDS.4243 and unknown gene | -
UAPGR: UDP-N-acetylenolpyruvoylglucosamine reductase | H+ + NADPH + UDP-N-acetyl-3-O-(1-carboxyvinyl)-D-glucosamine -> NADP+ + UDP-N-acetylmuramate | cytoplasm | 1.1.1.158 | g.25866.CDS.3762 | -
UAMAS: UDP-N-acetylmuramoyl-L-alanine synthetase | L-alanine + ATP + UDP-N-acetylmuramate -> ADP + H+ + phosphate + UDP-N-acetylmuramoyl-L-alanine | cytoplasm | 6.3.2.8 | g.25866.CDS.4720 | -
UAMAGS: UDP-N-acetylmuramoyl-L-alanyl-D-glutamate synthetase | ATP + D-Glutamate + UDP-N-acetylmuramoyl-L-alanine -> ADP + H+ + phosphate + UDP-N-acetylmuramoyl-L-alanyl-D-glutamate | cytoplasm | 6.3.2.9 | g.25866.CDS.4400 | -
UAAGDS: UDP-N-acetylmuramoyl-L-alanyl-D-glutamyl-meso-2,6-diaminopimelate synthetase | meso-2,6-Diaminoheptanedioate + ATP + UDP-N-acetylmuramoyl-L-alanyl-D-glutamate -> ADP + H+ + phosphate + UDP-N-acetylmuramoyl-L-alanyl-D-gamma-glutamyl-meso-2,6-diaminopimelate | cytoplasm | 6.3.2.13 | g.25866.CDS.4818 | -
UGMDDS: UDP-N-acetylmuramoyl-L-alanyl-D-glutamyl-meso-2,6-diaminopimeloyl-D-alanyl-D-alanine synthetase | D-Alanyl-D-alanine + ATP + UDP-N-acetylmuramoyl-L-alanyl-D-gamma-glutamyl-meso-2,6-diaminopimelate -> ADP + H+ + phosphate + UDP-N-acetylmuramoyl-L-alanyl-D-glutamyl-meso-2,6-diaminopimeloyl-D-alanyl-D-alanine | cytoplasm | 6.3.2.15 | g.25866.CDS.4183 | -
UDCPDPS: Undecaprenyl diphosphate synthase | Farnesyl diphosphate + 8 Isopentenyl diphosphate -> 8 Diphosphate + Undecaprenyl diphosphate | cytoplasm | 2.5.1.31 | g.25866.CDS.678 | -
URFGTT | 2-Octaprenyl-6-methoxy-1,4-benzoquinone + S-Adenosyl-L-methionine -> 2-Octaprenyl-3-methyl-6-methoxy-1,4-benzoquinone + S-Adenosyl-L-homocysteine + H+ | cytoplasm | 2.1.1.- | 1248438.3.4040_13.peg | -